# Galactose metabolism - Chryseobacterium arthrosphaerae
KEGG pathway carh00052
Organism: Chryseobacterium arthrosphaerae (Prokaryotes > Bacteria > Bacteroidota > Chryseobacterium)
Derived from the reference map by orthology, which does not show that the pathway is active here.
Class: Metabolism > Carbohydrate metabolism

Galactose degradation, Leloir pathway, galactose => alpha-D-glucose-1P (module M00632, complete in this genome)
Step 1: D-Galactose <=> alpha-D-Galactose (R10619, EC 5.1.3.3). Catalysed by aldose 1-epimerase: EGY05_13190.
Step 2: alpha-D-Galactose => alpha-D-Galactose 1-phosphate. ATP + alpha-D-Galactose <=> ADP + alpha-D-Galactose 1-phosphate (R01092, EC 2.7.1.6). Catalysed by galactokinase: galK (EGY05_13120).
Step 3: alpha-D-Galactose 1-phosphate + UDP-glucose <=> UDP-alpha-D-galactose + D-Glucose 1-phosphate. UDP-glucose + alpha-D-Galactose 1-phosphate <=> D-Glucose 1-phosphate + UDP-alpha-D-galactose (R00955, EC 2.7.7.12). Catalysed by UDPglucose--hexose-1-phosphate uridylyltransferase: EGY05_13115.
Step 4: UDP-alpha-D-galactose <=> UDP-glucose. UDP-glucose <=> UDP-alpha-D-galactose (R00291, EC 5.1.3.2). Catalysed by UDP-glucose 4-epimerase: galE (EGY05_05735), EGY05_23655.

Further reactions
  D-Tagatose 6-phosphate <=> D-Tagatose 1,6-bisphosphate. D-Tagatose 6-phosphate + ATP <=> D-Tagatose 1,6-bisphosphate + ADP (R03236, EC 2.7.1.11). Catalysed by 6-phosphofructokinase 1: pfkA (EGY05_17855).
  D-Tagatose 6-phosphate <=> D-Tagatose 1,6-bisphosphate. CTP + D-Tagatose 6-phosphate <=> CDP + D-Tagatose 1,6-bisphosphate (R03237, EC 2.7.1.11). Catalysed by 6-phosphofructokinase 1: pfkA.
  D-Tagatose 6-phosphate <=> D-Tagatose 1,6-bisphosphate. UTP + D-Tagatose 6-phosphate <=> UDP + D-Tagatose 1,6-bisphosphate (R03238, EC 2.7.1.11). Catalysed by 6-phosphofructokinase 1: pfkA.
  D-Tagatose 6-phosphate <=> D-Tagatose 1,6-bisphosphate. ITP + D-Tagatose 6-phosphate <=> IDP + D-Tagatose 1,6-bisphosphate (R03239, EC 2.7.1.11). Catalysed by 6-phosphofructokinase 1: pfkA.
  D-Galactose <=> D-Tagatose (R13545, EC 5.3.1.4). Catalysed by L-arabinose isomerase: EGY05_13195.
  alpha-D-Glucose <=> alpha-D-Glucose 6-phosphate. ATP + alpha-D-Glucose <=> ADP + alpha-D-Glucose 6-phosphate (R01786, EC 2.7.1.2). Catalysed by glucokinase: EGY05_04155; glucokinase: EGY05_21130.
  Galactan => D-Galactose. Galactan + H2O <=> D-Galactose + Galactan (R01105, EC 3.2.1.23). Catalysed by beta-galactosidase: EGY05_24345.
  D-Glucose 1-phosphate <=> alpha-D-Glucose 6-phosphate (R00959, EC 5.4.2.2). Catalysed by phosphoglucomutase: EGY05_09930.

Modules complete in this genome
  Galactose degradation, Leloir pathway, galactose => alpha-D-glucose-1P (M00632)
  UDP-Gal biosynthesis, Gal => UDP-Gal (M00554)
